Acetyl-CoA biosynthesis in Fusarium euwallaceae

Class: Metabolic intermediate biosynthesis. Proteins placed by automatic annotation (unreviewed entries).

Sub-pathway: acetyl-CoA from acetate
Step 1 of 2: acetate kinase (EC 2.7.2.1). Genes: BHE90_009869 (A0A430LIZ2)
  acetate + ATP = acetyl phosphate + ADP [RHEA:11352]
